A KEGG organism pathway
Organism: Nocardia brasiliensis (Prokaryotes > Bacteria > Actinomycetota > Nocardia)
Genes are placed on KEGG's reference pathway by orthology. The organism may not use every step.

[Genes]
  O3I_032430: hypothetical protein [K01448; EC 3.5.1.28]
  O3I_042105: N-acetylmuramoyl-L-alanine amidase [K01448; EC 3.5.1.28]
  O3I_035790: putative protease [K04771; EC 3.4.21.107]
  O3I_000095: peptidyl-prolyl cis-trans isomerase [K03767; EC 5.2.1.8]

The pathway described above: Cationic antimicrobial peptide (CAMP) resistance - Nocardia brasiliensis
KEGG pathway nbr01503
Class: Human Diseases > Drug resistance: antimicrobial
